Cellular respiration > oxidative phosphorylation > cytochrome c oxidase complex > accessory assembly components > component COX15
Oryza brachyantha, MapMan bin assignment (PLAZA 5.0)

Identifier: 2.4.5.2.3
Parent bin: Cellular respiration > oxidative phosphorylation > cytochrome c oxidase complex > accessory assembly components

Genes assigned to this bin (1):
- LOC102722695 (cytochrome c oxidase assembly protein COX15)
